RNA processing > RNA modification > mRNA methylation > adenosine N6-methylation
Durio zibethinus, MapMan bin assignment (PLAZA 5.0)

Identifier: 16.5.8.1
Parent bin: RNA processing > RNA modification > mRNA methylation
Child terms with annotated genes: RNA processing > RNA modification > mRNA methylation > adenosine N6-methylation > adenosine N6-methyltransferase complex (7); RNA processing > RNA modification > mRNA methylation > adenosine N6-methylation > E3 ubiquitin ligase (HAKAI) (3)

RNA processing > RNA modification > mRNA methylation > adenosine N6-methylation > adenosine N6-methyltransferase complex (7):
- Duzib068G1143
- Duzib093G0602
- Duzib093G0840
- Duzib116G0773
- Duzib170G0925
- Duzib205G1547
- Duzib205G1696

RNA processing > RNA modification > mRNA methylation > adenosine N6-methylation > E3 ubiquitin ligase (HAKAI) (3):
- Duzib093G0024
- Duzib106G1773
- Duzib128G1243
